NAD biosynthesis in Rhodanobacter denitrificans 2APBS1

Genome GCF_000230695.2 (Gammaproteobacteria); 7 of 9 orthologous groups present.

- NadB, Aspartate oxidase (COG0029; EC 1.4.3.16): R2APBS1_RS14160 (WP_015448449.1, 482 aa)
- NadA, Quinolinate synthase (COG0379; EC 2.5.1.72): R2APBS1_RS14165 (WP_015448450.1, 341 aa)
- NadC, Nicotinate-nucleotide pyrophosphorylase (COG0157; EC 2.4.2.19): R2APBS1_RS14270 (WP_015448462.1, 285 aa)
- PncB, Nicotinate phosphoribosyltransferase (COG1488; EC 6.3.4.21): R2APBS1_RS13025 (WP_007507903.1, 394 aa)
- NadD, Nicotinate mononucleotide adenylyltransferase (COG1057; EC 2.7.7.18): R2APBS1_RS05565 (WP_015447168.1, 218 aa)
- NadE, NAD+ synthase (COG0171; EC 6.3.1.5): R2APBS1_RS03395 (WP_015446886.1, 552 aa)
- PncC, Nicotinamide mononucleotide deamidase (COG1546; EC 3.5.1.42): R2APBS1_RS12820 (WP_015448235.1, 169 aa)
Not found in this genome: NadR (COG1056), NadR3 (COG3172)
